Organism: Gossypium hirsutum
Source: MapMan bin assignment (PLAZA 5.0)

Alpha subcomplex (41):
Gohir.A11G097900, Gohir.A10G188200, Gohir.D10G164800, Gohir.A11G133900, Gohir.A09G243500, Gohir.D09G101400, Gohir.D12G255550, Gohir.D09G233900, Gohir.A13G077301, Gohir.A12G044900, Gohir.D10G146300, Gohir.A11G012800, Gohir.A12G253200, Gohir.D10G146200, Gohir.D10G114000, Gohir.D05G078700, Gohir.D11G140000, Gohir.D12G255500, Gohir.A10G152200, Gohir.A10G188000, Gohir.A10G120200, Gohir.D10G195900, Gohir.A12G113200, Gohir.A10G152700, Gohir.D11G013100,
Gohir.D03G097000, Gohir.D03G123000, Gohir.D12G116700, Gohir.A13G220500, Gohir.A09G104700, Gohir.D09G102100, Gohir.A09G105300, Gohir.A10G103600, Gohir.D10G113500, Gohir.A03G070600, Gohir.A10G120100, Gohir.D09G244200, Gohir.D11G102600, Gohir.A01G059200, Gohir.A09G232800, Gohir.D13G224500

Carbonic anhydrase component (6):
Gohir.A01G114700, Gohir.A02G166800, Gohir.A11G183200, Gohir.D01G103100, Gohir.D03G013200, Gohir.D11G189700

Component CAL (4):
Gohir.A07G050200, Gohir.A12G190200, Gohir.D07G054600, Gohir.D12G192500

Beta subcomplex (32):
Gohir.A01G107600 Gohir.A03G029700 Gohir.A03G114000 Gohir.A03G114100 Gohir.A03G199300 Gohir.A05G160000 Gohir.A05G180800 Gohir.A06G204600 Gohir.A08G094600 Gohir.A08G171800 Gohir.A09G047600 Gohir.A11G313600 Gohir.A11G313700 Gohir.A12G041100 Gohir.A12G219800 Gohir.A13G090800 Gohir.D01G094000 Gohir.D02G138400 Gohir.D02G138500 Gohir.D02G220600 Gohir.D03G138800 Gohir.D05G162700 Gohir.D05G183800 Gohir.D06G216900 Gohir.D08G105800
Gohir.D08G190100 Gohir.D09G048700 Gohir.D11G330800 Gohir.D11G330900 Gohir.D12G031300 Gohir.D12G221900 Gohir.D13G096825

Component NduFS4 (4):
Gohir.A05G210600, Gohir.D11G052200, Gohir.A11G048600, Gohir.D05G213900

Component NduFS5 (6):
Gohir.A08G075800, Gohir.D08G052200, Gohir.A12G130700, Gohir.D08G085200, Gohir.D12G134600, Gohir.A08G042400

Component NduFS6 (3):
Gohir.A13G156100, Gohir.D13G160300, Gohir.D13G161000

Component NDUFC1 (4):
Gohir.A07G143600, Gohir.A08G129800, Gohir.D07G149400, Gohir.D08G151200

Component NDUFC2 (4):
Gohir.A12G050600 Gohir.A12G050700 Gohir.D12G048900 Gohir.D12G049000

Component P1 (2):
Gohir.D02G149200, Gohir.A03G126200

Component P2 (6):
Gohir.D09G095900, Gohir.D05G082900, Gohir.A08G005600, Gohir.D08G015900, Gohir.A09G096200, Gohir.A05G080000

MapMan bin: Cellular respiration > oxidative phosphorylation > NADH dehydrogenase complex > non-core modules
Identifier: 2.4.1.4
Parent bin: Cellular respiration > oxidative phosphorylation > NADH dehydrogenase complex
Child terms with annotated genes: Cellular respiration > oxidative phosphorylation > NADH dehydrogenase complex > non-core modules > alpha subcomplex (41); Cellular respiration > oxidative phosphorylation > NADH dehydrogenase complex > non-core modules > carbonic anhydrase component (gamma-CA) (6); Cellular respiration > oxidative phosphorylation > NADH dehydrogenase complex > non-core modules > component CAL (4); Cellular respiration > oxidative phosphorylation > NADH dehydrogenase complex > non-core modules > beta subcomplex (32); Cellular respiration > oxidative phosphorylation > NADH dehydrogenase complex > non-core modules > component NduFS4 (4); Cellular respiration > oxidative phosphorylation > NADH dehydrogenase complex > non-core modules > component NduFS5 (6); Cellular respiration > oxidative phosphorylation > NADH dehydrogenase complex > non-core modules > component NduFS6 (3); Cellular respiration > oxidative phosphorylation > NADH dehydrogenase complex > non-core modules > component NDUFC1 (4); Cellular respiration > oxidative phosphorylation > NADH dehydrogenase complex > non-core modules > component NDUFC2 (4); Cellular respiration > oxidative phosphorylation > NADH dehydrogenase complex > non-core modules > component P1 (2); Cellular respiration > oxidative phosphorylation > NADH dehydrogenase complex > non-core modules > component P2 (6)
